L-tryptophan degradation XI (mammalian, via kynurenine) in Saccharina japonica
Subsystem of sjapgem S.japonica carotenoid curated, a genome-scale metabolic model of Saccharina japonica. It holds 5 reactions and 6 genes.

reaction | equation | compartment | EC | gene rule | PMID
RXN-8665: tryptophan 2,3-dioxygenase | L-tryptophan + oxygen → N-formylkynurenine | cytosol | - | SJ12575 | -
ARYLFORMAMIDASE-RXN: kynurenine formamidase | N-formylkynurenine + H2O → formate + H+ + L-kynurenine | cytosol | - | SJ22183 | -
2.6.1.7-RXN: kynurenine-oxoglutarate transaminase | L-kynurenine + 2-oxoglutarate ⇌ L-glutamate + 4-(2-aminophenyl)-2,4-dioxobutanoate | cytosol | - | (SJ07646) or (SJ03867) | -
RXN-10721: 3-hydroxy-L-kynurenine-oxoglutarate transaminase | 3-hydroxy-L-kynurenine + 2-oxoglutarate ⇌ 4-(2-amino-3-hydroxyphenyl)-2,4-dioxobutanoate + L-glutamate | cytosol | - | (SJ07646) or (SJ03867) | -
KYNURENINE-3-MONOOXYGENASE-RXN: kynurenine 3-monooxygenase | oxygen + H+ + L-kynurenine + NADPH → 3-hydroxy-L-kynurenine + H2O + NADP+ | cytosol | - | (SJ04699) or (SJ07912) | -

Genes: SJ07646, SJ03867, SJ22183, SJ04699, SJ07912, SJ12575